1-deoxy-D-xylulose 5-phosphate biosynthesis in Cellulomonas algicola

Class: Metabolic intermediate biosynthesis. Proteins placed by automatic annotation (unreviewed entries).

Sub-pathway: 1-deoxy-D-xylulose 5-phosphate from D-glyceraldehyde 3-phosphate and pyruvate
Step 1 of 1: 1-deoxy-D-xylulose-5-phosphate synthase (EC 2.2.1.7). Genes: dxs2 (CTKZ_08200, A0A401UX83)
  D-glyceraldehyde 3-phosphate + pyruvate + H(+) = 1-deoxy-D-xylulose 5-phosphate + CO2 [RHEA:12605]
